Protein biosynthesis > aminoacyl-tRNA synthetase activities > isoleucine-tRNA ligase
Dioscorea dumetorum, MapMan bin assignment (PLAZA 5.0)

Identifier: 17.2.11
Parent bin: Protein biosynthesis > aminoacyl-tRNA synthetase activities

Genes assigned to this bin (2):
- DDU272G0458
- DDU550G0003
